Organism: Malus domestica
Source: MapMan bin assignment (PLAZA 5.0)

Genes assigned to this bin (22):
MD00G1050100, MD00G1028500, MD08G1097400, MD15G1344800, MD15G1079700, MD04G1100800, MD02G1313100, MD08G1128400, MD05G1083400, MD07G1009300, MD15G1161000, MD03G1237000, MD14G1230200, MD12G1120500, MD02G1016500, MD11G1198000, MD00G1145000, MD15G1141500, MD11G1257600, MD03G1178200, MD06G1220700, MD15G1107900

MapMan bin: Protein homeostasis > ubiquitin-proteasome system > ubiquitin-fold protein conjugation > ubiquitin conjugation (ubiquitylation) > ubiquitin-ligase E3 activities > RING-domain E3 ligase activities > RING-H2-class ligase activities > CTL-subclass ligase
Identifier: 19.2.2.1.4.3.3.3
Parent bin: Protein homeostasis > ubiquitin-proteasome system > ubiquitin-fold protein conjugation > ubiquitin conjugation (ubiquitylation) > ubiquitin-ligase E3 activities > RING-domain E3 ligase activities > RING-H2-class ligase activities
